One subsystem of EMBL GEMs Glaciecola pallidula DSM 14239 ACAM 615, a genome-scale metabolic model of Glaciecola pallidula DSM 14239 ACAM 615: 3 reactions and 2 genes.
The model file names no subsystems; reactions are grouped by the subsystem or pathway that their identifiers have in BiGG, VMH, KEGG or MetaCyc, so a group may be only a fragment of its pathway.

- L-2-Amino-3-oxobutanoate + CoA => Acetyl-CoA + Glycine in the cytosol. Glycine C acetyltransferase  irreversible (EC 2.3.1.37), encoded by WP_006008029.1.
- L-Allo-threonine => Acetaldehyde + Glycine in the cytosol. L-allo-Threonine Aldolase (EC 4.1.2.5), encoded by WP_006011214.1.
- L-Threonine => Acetaldehyde + Glycine in the cytosol. Threonine aldolase (EC 4.1.2.5), encoded by WP_006011214.1.

Subsystem: Glycine, serine, alanine, and threonine metabolism